# C5-Branched dibasic acid metabolism - Oceanicoccus sagamiensis
KEGG pathway osg00660
Organism: Oceanicoccus sagamiensis (Prokaryotes > Bacteria > other Gammaproteobacteria > Oceanicoccus)
Genes are placed on KEGG's reference pathway by orthology. The organism may not use every step.
Class: Metabolism > Carbohydrate metabolism

[Isoleucine biosynthesis, pyruvate => 2-oxobutanoate (module M00535, partly present)]
Step 1: Pyruvate => (R)-2-Methylmalate. Reaction R07399. No gene is listed for this step.
Step 2: (R)-2-Methylmalate <=> 2-Methylmaleate. (R)-2-Methylmalate <=> 2-Methylmaleate + H2O (R03896, EC 4.2.1.35). Catalysed by 3-isopropylmalate/(R)-2-methylmalate dehydratase large subunit: BST96_04010, BST96_18635; 3-isopropylmalate/(R)-2-methylmalate dehydratase small subunit: BST96_04015, BST96_18630.
Step 3: 2-Methylmaleate <=> D-erythro-3-Methylmalate. 2-Methylmaleate + H2O <=> D-erythro-3-Methylmalate (R03898, EC 4.2.1.35). Catalysed by 3-isopropylmalate/(R)-2-methylmalate dehydratase large subunit: BST96_04010, BST96_18635; 3-isopropylmalate/(R)-2-methylmalate dehydratase small subunit: BST96_04015, BST96_18630.
Step 4: D-erythro-3-Methylmalate <=> 2-Oxobutanoate. 2-Oxobutanoate + CO2 + NADH + H+ <=> D-erythro-3-Methylmalate + NAD+ (R00994, EC 1.1.1.85). Catalysed by 3-isopropylmalate dehydrogenase: BST96_18625.

[Further reactions]
Pyruvate => (S)-2-Acetolactate. (S)-2-Acetolactate + CO2 <=> 2 Pyruvate (R00226, EC 2.2.1.6). Catalysed by acetolactate synthase I/II/III large subunit: BST96_01065, BST96_04355, BST96_19795; acetolactate synthase I/III small subunit: BST96_01060.
Itaconate <=> Itaconyl-CoA. ATP + Itaconate + CoA <=> ADP + Orthophosphate + Itaconyl-CoA (R02404, EC 6.2.1.5). Catalysed by succinyl-CoA synthetase alpha subunit: BST96_19675; succinyl-CoA synthetase beta subunit: BST96_19680.
(3S)-Citramalyl-CoA <=> Itaconyl-CoA. (3S)-Citramalyl-CoA <=> Itaconyl-CoA + H2O (R02491, EC 4.2.1.56). Catalysed by itaconyl-CoA hydratase / mesaconyl-C4 CoA hydratase: BST96_16095.
